Triacylglycerol biosynthesis in Kribbella pratensis

Class: Glycerolipid metabolism. Proteins placed by automatic annotation (unreviewed entries).

Member: diacylglycerol O-acyltransferase (EC 2.3.1.20). Genes: EV653_7116 (A0A4R8BS13), EV653_3886 (A0A4R8C2C3), EV653_2590 (A0A4R8CMU6)
  an acyl-CoA + a 1,2-diacyl-sn-glycerol = a triacyl-sn-glycerol + CoA [RHEA:10868]
